Protein translocation > mitochondrion > inner mitochondrion membrane TIM translocation system > component Tim44
Oryza sativa ssp. japonica, MapMan bin assignment (PLAZA 5.0)

Identifier: 23.2.3.3
Parent bin: Protein translocation > mitochondrion > inner mitochondrion membrane TIM translocation system

Genes assigned to this bin (1):
- LOC4343001 (mitochondrial import inner membrane translocase subunit TIM44-2)
